Cell Envelope Biosynthesis in Buchnera aphidicola Aphis glycines BAg
Subsystem of EMBL GEMs Buchnera aphidicola Aphis glycines BAg, a genome-scale metabolic model of Buchnera aphidicola Aphis glycines BAg. It holds 85 reactions and 16 genes.
The model file names no subsystems; reactions are grouped by the subsystem or pathway that their identifiers have in BiGG, VMH, KEGG or MetaCyc, so a group may be only a fragment of its pathway.

1. 3-oxoacyl-[acyl-carrier-protein] reductase (n-C4:0), EC 1.1.1.100
   Acetoacetyl-ACP + H+ + NADPH ⇌ (3R)-3-Hydroxyacyl-[acyl-carrier protein] + NADP+  (cytosol)
   Genes: WP_053940538.1

2. 3-hydroxyacyl-[acyl-carrier-protein] dehydratase (n-C4:0), EC 4.2.1.58
   (3R)-3-Hydroxyacyl-[acyl-carrier protein] → But-2-enoyl-[acyl-carrier protein] + H2O  (cytosol)
   Genes: WP_082249197.1

3. Enoyl-[acyl-carrier-protein] reductase (NADH) (n-C4:0), EC 2.3.1.-
   But-2-enoyl-[acyl-carrier protein] + H+ + NADH → Butyryl-ACP (n-C4:0ACP) + NAD+  (cytosol)
   Genes: WP_053940534.1

4. 3-oxoacyl-[acyl-carrier-protein] synthase (n-C6:0), EC 2.3.1.86
   Butyryl-ACP (n-C4:0ACP) + H+ + Malonyl-[acyl-carrier protein] → 3-Oxohexanoyl-[acyl-carrier protein] + Acyl carrier protein + CO2  (cytosol)
   Genes: WP_053940072.1

5. 3-oxoacyl-[acyl-carrier-protein] reductase (n-C6:0), EC 2.3.1.86
   3-Oxohexanoyl-[acyl-carrier protein] + H+ + NADPH ⇌ (R)-3-Hydroxyhexanoyl-[acyl-carrier protein] + NADP+  (cytosol)
   Genes: WP_053940538.1

6. 3-hydroxyacyl-[acyl-carrier-protein] dehydratase (n-C6:0), EC 4.2.1.59
   (R)-3-Hydroxyhexanoyl-[acyl-carrier protein] → H2O + Trans-Hex-2-enoyl-[acyl-carrier protein]  (cytosol)
   Genes: WP_082249197.1

7. Enoyl-[acyl-carrier-protein] reductase (NADH) (n-C6:0), EC 2.3.1.-
   H+ + NADH + Trans-Hex-2-enoyl-[acyl-carrier protein] → Hexanoyl-ACP (n-C6:0ACP) + NAD+  (cytosol)
   Genes: WP_053940534.1

8. 3-oxoacyl-[acyl-carrier-protein] synthase (n-C8:0), EC 2.3.1.86
   H+ + Hexanoyl-ACP (n-C6:0ACP) + Malonyl-[acyl-carrier protein] → 3-Oxooctanoyl-[acyl-carrier protein] + Acyl carrier protein + CO2  (cytosol)
   Genes: WP_053940072.1

9. 3-oxoacyl-[acyl-carrier-protein] reductase (n-C8:0), EC 2.3.1.86
   3-Oxooctanoyl-[acyl-carrier protein] + H+ + NADPH ⇌ (R)-3-Hydroxyoctanoyl-[acyl-carrier protein] + NADP+  (cytosol)
   Genes: WP_053940538.1

10. 3-hydroxyacyl-[acyl-carrier-protein] dehydratase (n-C8:0), EC 4.2.1.59
   (R)-3-Hydroxyoctanoyl-[acyl-carrier protein] → H2O + Trans-Oct-2-enoyl-[acyl-carrier protein]  (cytosol)
   Genes: WP_082249197.1

11. Enoyl-[acyl-carrier-protein] reductase (NADH) (n-C8:0), EC 2.3.1.-
   H+ + NADH + Trans-Oct-2-enoyl-[acyl-carrier protein] → NAD+ + Octanoyl-ACP (n-C8:0ACP)  (cytosol)
   Genes: WP_053940534.1

12. 3-oxoacyl-[acyl-carrier-protein] synthase (n-C10:0), EC 2.3.1.86
   H+ + Malonyl-[acyl-carrier protein] + Octanoyl-ACP (n-C8:0ACP) → 3-Oxodecanoyl-[acyl-carrier protein] + Acyl carrier protein + CO2  (cytosol)
   Genes: WP_053940072.1

13. 3-oxoacyl-[acyl-carrier-protein] reductase (n-C10:0), EC 2.3.1.86
   3-Oxodecanoyl-[acyl-carrier protein] + H+ + NADPH ⇌ (R)-3-Hydroxydecanoyl-[acyl-carrier protein] + NADP+  (cytosol)
   Genes: WP_053940538.1

14. 3-hydroxyacyl-[acyl-carrier-protein] dehydratase (n-C10:0), EC 4.2.1.59
   (R)-3-Hydroxydecanoyl-[acyl-carrier protein] → H2O + Trans-Dec-2-enoyl-[acyl-carrier protein]  (cytosol)
   Genes: WP_082249197.1

15. Enoyl-[acyl-carrier-protein] reductase (NADH) (n-C10:0), EC 2.3.1.-
   H+ + NADH + Trans-Dec-2-enoyl-[acyl-carrier protein] → Decanoyl-ACP (n-C10:0ACP) + NAD+  (cytosol)
   Genes: WP_053940534.1

16. 3-oxoacyl-[acyl-carrier-protein] synthase (n-C12:0), EC 2.3.1.86
   Decanoyl-ACP (n-C10:0ACP) + H+ + Malonyl-[acyl-carrier protein] → 3-Oxododecanoyl-[acyl-carrier protein] + Acyl carrier protein + CO2  (cytosol)
   Genes: WP_053940072.1

17. 3-oxoacyl-[acyl-carrier-protein] reductase (n-C12:0), EC 2.3.1.86
   3-Oxododecanoyl-[acyl-carrier protein] + H+ + NADPH ⇌ (R)-3-Hydroxydodecanoyl-[acyl-carrier protein] + NADP+  (cytosol)
   Genes: WP_053940538.1

18. 3-hydroxyacyl-[acyl-carrier-protein] dehydratase (n-C12:0), EC 4.2.1.59
   (R)-3-Hydroxydodecanoyl-[acyl-carrier protein] → H2O + Trans-Dodec-2-enoyl-[acyl-carrier protein]  (cytosol)
   Genes: WP_082249197.1

19. Enoyl-[acyl-carrier-protein] reductase (NADH) (n-C12:0), EC 2.3.1.-
   H+ + NADH + Trans-Dodec-2-enoyl-[acyl-carrier protein] → Dodecanoyl-ACP (n-C12:0ACP) + NAD+  (cytosol)
   Genes: WP_053940534.1

20. 3-oxoacyl-[acyl-carrier-protein] synthase (n-C14:0), EC 2.3.1.86
   Dodecanoyl-ACP (n-C12:0ACP) + H+ + Malonyl-[acyl-carrier protein] → 3-Oxotetradecanoyl-[acyl-carrier protein] + Acyl carrier protein + CO2  (cytosol)
   Genes: WP_053940072.1

21. 3-oxoacyl-[acyl-carrier-protein] reductase (n-C14:0), EC 2.3.1.86
   3-Oxotetradecanoyl-[acyl-carrier protein] + H+ + NADPH ⇌ (R)-3-Hydroxytetradecanoyl-[acyl-carrier protein] + NADP+  (cytosol)
   Genes: WP_053940538.1

22. 3-hydroxyacyl-[acyl-carrier-protein] dehydratase (n-C14:0), EC 4.2.1.59
   (R)-3-Hydroxytetradecanoyl-[acyl-carrier protein] → H2O + Trans-Tetradec-2-enoyl-[acyl-carrier protein]  (cytosol)
   Genes: WP_082249197.1

23. Enoyl-[acyl-carrier-protein] reductase (NADH) (n-C14:0), EC 2.3.1.-
   H+ + NADH + Trans-Tetradec-2-enoyl-[acyl-carrier protein] → Myristoyl-ACP (n-C14:0ACP) + NAD+  (cytosol)
   Genes: WP_053940534.1

24. 3-oxoacyl-[acyl-carrier-protein] synthase (n-C16:0), EC 2.3.1.86
   H+ + Malonyl-[acyl-carrier protein] + Myristoyl-ACP (n-C14:0ACP) → 3-Oxohexadecanoyl-[acyl-carrier protein] + Acyl carrier protein + CO2  (cytosol)
   Genes: WP_053940072.1

25. 3-oxoacyl-[acyl-carrier-protein] reductase (n-C16:0), EC 2.3.1.86
   3-Oxohexadecanoyl-[acyl-carrier protein] + H+ + NADPH ⇌ R-3-hydroxypalmitoyl-[acyl-carrier protein] + NADP+  (cytosol)
   Genes: WP_053940538.1

26. 3-hydroxyacyl-[acyl-carrier-protein] dehydratase (n-C16:0), EC 4.2.1.59
   R-3-hydroxypalmitoyl-[acyl-carrier protein] → H2O + Trans-Hexadec-2-enoyl-[acyl-carrier protein]  (cytosol)
   Genes: WP_082249197.1

27. Enoyl-[acyl-carrier-protein] reductase (NADH) (n-C16:0), EC 1.3.1.9
   H+ + NADH + Trans-Hexadec-2-enoyl-[acyl-carrier protein] → NAD+ + Palmitoyl-ACP (n-C16:0ACP)  (cytosol)
   Genes: WP_053940534.1

28. 3-oxoacyl-[acyl-carrier-protein] synthase (n-C18:0), EC 2.3.1.41
   H+ + Malonyl-[acyl-carrier protein] + Palmitoyl-ACP (n-C16:0ACP) → 3-Oxooctadecanoyl-[acyl-carrier protein] + Acyl carrier protein + CO2  (cytosol)
   Genes: WP_053940072.1

29. 3-oxoacyl-[acyl-carrier-protein] reductase (n-C18:0), EC 1.1.1.100
   3-Oxooctadecanoyl-[acyl-carrier protein] + H+ + NADPH ⇌ (R)-3-Hydroxyoctadecanoyl-[acyl-carrier protein] + NADP+  (cytosol)
   Genes: WP_053940538.1

30. 3-hydroxyacyl-[acyl-carrier-protein] dehydratase (n-C18:0), EC 4.2.1.61
   (R)-3-Hydroxyoctadecanoyl-[acyl-carrier protein] → H2O + Trans-octadec-2-enoyl-[acyl-carrier protein]  (cytosol)
   Genes: WP_082249197.1

31. Enoyl-[acyl-carrier-protein] reductase (NADH) (n-C18:0), EC 1.3.1.9
   H+ + NADH + Trans-octadec-2-enoyl-[acyl-carrier protein] → NAD+ + Octadecanoyl-ACP (n-C18:0ACP)  (cytosol)
   Genes: WP_053940534.1

32. Enoyl-[acyl-carrier-protein] reductase (NADPH) (n-C18:0), EC 1.3.1.10
   H+ + NADPH + Trans-octadec-2-enoyl-[acyl-carrier protein] → NADP+ + Octadecanoyl-ACP (n-C18:0ACP)  (cytosol)
   Genes: WP_053940534.1

33. Fatty-acyl-ACP hydrolase, EC 3.1.2.14
   H2O + Palmitoyl-ACP (n-C16:0ACP) → Acyl carrier protein + H+ + Hexadecanoate (n-C16:0)  (cytosol)

34. Enoyl-[acyl-carrier-protein] reductase (NADPH) (n-C16:0), EC 1.3.1.10
   H+ + NADPH + Trans-Hexadec-2-enoyl-[acyl-carrier protein] → NADP+ + Palmitoyl-ACP (n-C16:0ACP)  (cytosol)
   Genes: WP_053940534.1

35. Fatty-acyl-ACP hydrolase, EC 3.1.2.14
   H2O + Myristoyl-ACP (n-C14:0ACP) → Acyl carrier protein + H+ + Tetradecanoate (n-C14:0)  (cytosol)

36. Enoyl-[acyl-carrier-protein] reductase (NADPH) (n-C14:0), EC 2.3.1.86
   H+ + NADPH + Trans-Tetradec-2-enoyl-[acyl-carrier protein] → Myristoyl-ACP (n-C14:0ACP) + NADP+  (cytosol)
   Genes: WP_053940534.1

37. Enoyl-[acyl-carrier-protein] reductase (NADPH) (n-C12:0), EC 2.3.1.86
   H+ + NADPH + Trans-Dodec-2-enoyl-[acyl-carrier protein] → Dodecanoyl-ACP (n-C12:0ACP) + NADP+  (cytosol)
   Genes: WP_053940534.1

38. Enoyl-[acyl-carrier-protein] reductase (NADPH) (n-C10:0), EC 2.3.1.86
   H+ + NADPH + Trans-Dec-2-enoyl-[acyl-carrier protein] → Decanoyl-ACP (n-C10:0ACP) + NADP+  (cytosol)
   Genes: WP_053940534.1

39. Trans-2-decenoyl-ACP isomerase
   Trans-Dec-2-enoyl-[acyl-carrier protein] ⇌ Cis-dec-3-enoyl-[acyl-carrier protein] (n-C10:1)  (cytosol)

40. 3-oxoacyl-[acyl-carrier-protein] synthase (n-C12:1), EC 2.3.1.41
   Cis-dec-3-enoyl-[acyl-carrier protein] (n-C10:1) + H+ + Malonyl-[acyl-carrier protein] → 3-oxo-cis-dodec-5-enoyl-[acyl-carrier protein] + Acyl carrier protein + CO2  (cytosol)
   Genes: WP_053940072.1

41. 3-oxoacyl-[acyl-carrier-protein] reductase (n-C12:1), EC 1.1.1.100
   3-oxo-cis-dodec-5-enoyl-[acyl-carrier protein] + H+ + NADPH → (R)-3-hydroxy-cis-dodec-5-enoyl-[acyl-carrier protein] + NADP+  (cytosol)
   Genes: WP_053940538.1

42. 3-hydroxyacyl-[acyl-carrier-protein] dehydratase (n-C12:1), EC 4.2.1.61
   (R)-3-hydroxy-cis-dodec-5-enoyl-[acyl-carrier protein] → H2O + Trans-3-cis-5-dodecenoyl-[acyl-carrier protein]  (cytosol)
   Genes: WP_082249197.1

43. Enoyl-[acyl-carrier-protein] reductase (NADH) (n-C12:1), EC 1.3.1.9
   H+ + NADH + Trans-3-cis-5-dodecenoyl-[acyl-carrier protein] → Cis-dodec-5-enoyl-[acyl-carrier protein] (n-C12:1) + NAD+  (cytosol)
   Genes: WP_053940534.1

44. 3-oxoacyl-[acyl-carrier-protein] synthase (n-C14:1), EC 2.3.1.41
   Cis-dodec-5-enoyl-[acyl-carrier protein] (n-C12:1) + H+ + Malonyl-[acyl-carrier protein] → 3-oxo-cis-myristol-7-eoyl-[acyl-carrier protein] + Acyl carrier protein + CO2  (cytosol)
   Genes: WP_053940072.1

45. 3-oxoacyl-[acyl-carrier-protein] reductase (n-C14:1), EC 1.1.1.100
   3-oxo-cis-myristol-7-eoyl-[acyl-carrier protein] + H+ + NADPH → (R)-3-hydroxy-cis-myristol-7-eoyl-[acyl-carrier protein] + NADP+  (cytosol)
   Genes: WP_053940538.1

46. 3-hydroxyacyl-[acyl-carrier-protein] dehydratase (n-C14:1), EC 4.2.1.61
   (R)-3-hydroxy-cis-myristol-7-eoyl-[acyl-carrier protein] → H2O + Trans-3-cis-7-myristoleoyl-[acyl-carrier protein]  (cytosol)
   Genes: WP_082249197.1

47. Enoyl-[acyl-carrier-protein] reductase (NADH) (n-C14:1), EC 1.3.1.9
   H+ + NADH + Trans-3-cis-7-myristoleoyl-[acyl-carrier protein] → NAD+ + Cis-tetradec-7-enoyl-[acyl-carrier protein] (n-C14:1)  (cytosol)
   Genes: WP_053940534.1

48. 3-oxoacyl-[acyl-carrier-protein] synthase (n-C16:1), EC 2.3.1.41
   H+ + Malonyl-[acyl-carrier protein] + Cis-tetradec-7-enoyl-[acyl-carrier protein] (n-C14:1) → 3-oxo-cis-palm-9-eoyl-[acyl-carrier protein] + Acyl carrier protein + CO2  (cytosol)
   Genes: WP_053940072.1

49. 3-oxoacyl-[acyl-carrier-protein] reductase (n-C16:1), EC 1.1.1.100
   3-oxo-cis-palm-9-eoyl-[acyl-carrier protein] + H+ + NADPH → (R)-3-hydroxy-cis-palm-9-eoyl-[acyl-carrier protein] + NADP+  (cytosol)
   Genes: WP_053940538.1

50. 3-hydroxyacyl-[acyl-carrier-protein] dehydratase (n-C16:1), EC 4.2.1.61
   (R)-3-hydroxy-cis-palm-9-eoyl-[acyl-carrier protein] → H2O + Trans-3-cis-9-palmitoleoyl-[acyl-carrier protein]  (cytosol)
   Genes: WP_082249197.1

51. Enoyl-[acyl-carrier-protein] reductase (NADH) (n-C16:1), EC 1.3.1.9
   H+ + NADH + Trans-3-cis-9-palmitoleoyl-[acyl-carrier protein] → Cis-hexadec-9-enoyl-[acyl-carrier protein] (n-C16:1) + NAD+  (cytosol)
   Genes: WP_053940534.1

52. 3-oxoacyl-[acyl-carrier-protein] synthase (n-C18:1), EC 2.3.1.179
   H+ + Cis-hexadec-9-enoyl-[acyl-carrier protein] (n-C16:1) + Malonyl-[acyl-carrier protein] → 3-oxo-cis-vacc-11-enoyl-[acyl-carrier protein] + Acyl carrier protein + CO2  (cytosol)

53. 3-oxoacyl-[acyl-carrier-protein] reductase (n-C18:1), EC 1.1.1.100
   3-oxo-cis-vacc-11-enoyl-[acyl-carrier protein] + H+ + NADPH → (R)-3-hydroxy-cis-vacc-11-enoyl-[acyl-carrier protein] + NADP+  (cytosol)
   Genes: WP_053940538.1

54. 3-hydroxyacyl-[acyl-carrier-protein] dehydratase (n-C18:1), EC 4.2.1.61
   (R)-3-hydroxy-cis-vacc-11-enoyl-[acyl-carrier protein] → H2O + Trans-3-cis-11-vacceoyl-[acyl-carrier protein]  (cytosol)
   Genes: WP_082249197.1

55. Enoyl-[acyl-carrier-protein] reductase (NADH) (n-C18:1), EC 1.3.1.9
   H+ + NADH + Trans-3-cis-11-vacceoyl-[acyl-carrier protein] → NAD+ + Cis-octadec-11-enoyl-[acyl-carrier protein] (n-C18:1)  (cytosol)
   Genes: WP_053940534.1

56. Enoyl-[acyl-carrier-protein] reductase (NADPH) (n-C18:1), EC 1.3.1.10
   H+ + NADPH + Trans-3-cis-11-vacceoyl-[acyl-carrier protein] → NADP+ + Cis-octadec-11-enoyl-[acyl-carrier protein] (n-C18:1)  (cytosol)
   Genes: WP_053940534.1

57. Enoyl-[acyl-carrier-protein] reductase (NADPH) (n-C16:1), EC 1.3.1.10
   H+ + NADPH + Trans-3-cis-9-palmitoleoyl-[acyl-carrier protein] → Cis-hexadec-9-enoyl-[acyl-carrier protein] (n-C16:1) + NADP+  (cytosol)
   Genes: WP_053940534.1

58. Enoyl-[acyl-carrier-protein] reductase (NADPH) (n-C14:1), EC 1.3.1.10
   H+ + NADPH + Trans-3-cis-7-myristoleoyl-[acyl-carrier protein] → NADP+ + Cis-tetradec-7-enoyl-[acyl-carrier protein] (n-C14:1)  (cytosol)
   Genes: WP_053940534.1

59. Enoyl-[acyl-carrier-protein] reductase (NADPH) (n-C12:1), EC 1.3.1.10
   H+ + NADPH + Trans-3-cis-5-dodecenoyl-[acyl-carrier protein] → Cis-dodec-5-enoyl-[acyl-carrier protein] (n-C12:1) + NADP+  (cytosol)
   Genes: WP_053940534.1

60. Enoyl-[acyl-carrier-protein] reductase (NADPH) (n-C8:0), EC 2.3.1.86
   H+ + NADPH + Trans-Oct-2-enoyl-[acyl-carrier protein] → NADP+ + Octanoyl-ACP (n-C8:0ACP)  (cytosol)
   Genes: WP_053940534.1

61. Enoyl-[acyl-carrier-protein] reductase (NADPH) (n-C6:0), EC 2.3.1.86
   H+ + NADPH + Trans-Hex-2-enoyl-[acyl-carrier protein] → Hexanoyl-ACP (n-C6:0ACP) + NADP+  (cytosol)
   Genes: WP_053940534.1

62. Enoyl-[acyl-carrier-protein] reductase (NADPH) (n-C4:0), EC 2.3.1.86
   But-2-enoyl-[acyl-carrier protein] + H+ + NADPH → Butyryl-ACP (n-C4:0ACP) + NADP+  (cytosol)
   Genes: WP_053940534.1

63. D-alanine-D-alanine ligase (reversible), EC 6.3.2.4
   2 D-Alanine + ATP ⇌ ADP + D-Alanyl-D-alanine + H+ + Phosphate  (cytosol)
   Genes: WP_053940182.1

64. UDP-N-acetylmuramoyl-L-alanyl-D-glutamyl-meso-2,6-diaminopimeloyl-D-alanyl-D-alanine synthetase, EC 6.3.2.10
   D-Alanyl-D-alanine + ATP + UDP-N-acetylmuramoyl-L-alanyl-D-gamma-glutamyl-meso-2,6-diaminopimelate → ADP + H+ + Phosphate + UDP-N-acetylmuramoyl-L-alanyl-D-glutamyl-meso-2,6-diaminopimeloyl-D-alanyl-D-alanine  (cytosol)

65. Phospho-N-acetylmuramoyl-pentapeptide-transferase (meso-2,6-diaminopimelate), EC 2.7.8.13
   Undecaprenyl phosphate + UDP-N-acetylmuramoyl-L-alanyl-D-glutamyl-meso-2,6-diaminopimeloyl-D-alanyl-D-alanine → Undecaprenyl-diphospho-N-acetylmuramoyl-L-alanyl-D-glutamyl-meso-2,6-diaminopimeloyl-D-alanyl-D-alanine + UMP  (cytosol)
   Genes: WP_053940187.1

66. UDP-N-acetylglucosamine-N-acetylmuramyl-(pentapeptide)pyrophosphoryl-undecaprenol N-acetylglucosamine transferase, EC 2.4.1.227
   UDP-N-acetyl-D-glucosamine + Undecaprenyl-diphospho-N-acetylmuramoyl-L-alanyl-D-glutamyl-meso-2,6-diaminopimeloyl-D-alanyl-D-alanine → H+ + Undecaprenyl-diphospho-N-acetylmuramoyl-(N-acetylglucosamine)-L-ala-D-glu-meso-2,6-diaminopimeloyl-D-ala-D-ala + UDP  (cytosol)
   Genes: WP_053940184.1

67. Fatty-acid-CoA ligase (tetradecenoate transport via vectoral Co-A coupling)
   ATP [cytosol] + CoA [cytosol] + H+ [periplasm] + Tetradecenoate (n-C14:1) [periplasm] → AMP [cytosol] + H+ [cytosol] + Diphosphate [cytosol] + Tetradecenoyl-CoA (n-C14:1CoA) [cytosol]

68. Fatty-acid-CoA thioesterase (tetradecenoate)
   H2O + Tetradecenoyl-CoA (n-C14:1CoA) → CoA + H+ + Tetradecenoate (n-C14:1)  (cytosol)

69. Fatty-acid-CoA ligase (hexadecanoate transport via vectoral Co-A coupling)
   ATP [cytosol] + CoA [cytosol] + H+ [periplasm] + Hexadecanoate (n-C16:0) [periplasm] → AMP [cytosol] + H+ [cytosol] + Palmitoyl-CoA (n-C16:0CoA) [cytosol] + Diphosphate [cytosol]

70. Fatty-acid-CoA thioesterase (hexadecanoate), EC 3.1.2.22
   H2O + Palmitoyl-CoA (n-C16:0CoA) → CoA + H+ + Hexadecanoate (n-C16:0)  (cytosol)
   Genes: WP_053940231.1

71. Fatty-acid-CoA ligase (hexadecenoate transport via vectoral Co-A coupling)
   ATP [cytosol] + CoA [cytosol] + H+ [periplasm] + Hexadecenoate (n-C16:1) [periplasm] → AMP [cytosol] + H+ [cytosol] + Hexadecenoyl-CoA (n-C16:1CoA) [cytosol] + Diphosphate [cytosol]

72. Fatty-acid-CoA thioesterase (hexadecenoate)
   H2O + Hexadecenoyl-CoA (n-C16:1CoA) → CoA + H+ + Hexadecenoate (n-C16:1)  (cytosol)
   Genes: WP_053940231.1

73. Fatty-acid-CoA ligase (hexanoate transport via vectoral Co-A coupling)
   ATP [cytosol] + CoA [cytosol] + H+ [periplasm] + Hexanoate (n-C6:0) [periplasm] → AMP [cytosol] + H+ [cytosol] + Hexanoyl-CoA (n-C6:0CoA) [cytosol] + Diphosphate [cytosol]

74. Glucosamine-1-phosphate N-acetyltransferase, EC 2.3.1.157
   Acetyl-CoA + D-Glucosamine 1-phosphate → N-Acetyl-D-glucosamine 1-phosphate + CoA + H+  (cytosol)
   Genes: WP_053940021.1

75. UDP-N-acetylglucosamine diphosphorylase, EC 2.7.7.23
   N-Acetyl-D-glucosamine 1-phosphate + H+ + UTP → Diphosphate + UDP-N-acetyl-D-glucosamine  (cytosol)
   Genes: WP_053940021.1

76. UDP-N-acetylglucosamine 1-carboxyvinyltransferase, EC 2.5.1.7
   Phosphoenolpyruvate + UDP-N-acetyl-D-glucosamine → Phosphate + UDP-N-acetyl-3-O-(1-carboxyvinyl)-D-glucosamine  (cytosol)
   Genes: WP_053940327.1

77. UDP-N-acetylenolpyruvoylglucosamine reductase, EC 1.3.1.98
   H+ + NADPH + UDP-N-acetyl-3-O-(1-carboxyvinyl)-D-glucosamine → NADP+ + UDP-N-acetylmuramate  (cytosol)
   Genes: WP_053940034.1

78. UDP-N-acetylmuramoyl-L-alanine synthetase, EC 6.3.2.8
   L-Alanine + ATP + UDP-N-acetylmuramate → ADP + H+ + Phosphate + UDP-N-acetylmuramoyl-L-alanine  (cytosol)
   Genes: WP_053940183.1

79. UDP-N-acetylmuramoyl-L-alanyl-D-glutamate synthetase, EC 6.3.2.9
   ATP + D-Glutamate + UDP-N-acetylmuramoyl-L-alanine → ADP + H+ + Phosphate + UDP-N-acetylmuramoyl-L-alanyl-D-glutamate  (cytosol)

80. UDP-N-acetylmuramoyl-L-alanyl-D-glutamyl-meso-2,6-diaminopimelate synthetase, EC 6.3.2.13
   Meso-2,6-Diaminoheptanedioate + ATP + UDP-N-acetylmuramoyl-L-alanyl-D-glutamate → ADP + H+ + Phosphate + UDP-N-acetylmuramoyl-L-alanyl-D-gamma-glutamyl-meso-2,6-diaminopimelate  (cytosol)

81. Glutamine-fructose-6-phosphate transaminase, EC 2.6.1.16
   D-Fructose 6-phosphate + L-Glutamine → D-Glucosamine 6-phosphate + L-Glutamate  (cytosol)
   Genes: WP_053940020.1

82. Phosphoglucosamine mutase, EC 5.4.2.10
   D-Glucosamine 1-phosphate ⇌ D-Glucosamine 6-phosphate  (cytosol)

83. Glutamate racemase, EC 5.1.1.3
   D-Glutamate ⇌ L-Glutamate  (cytosol)
   Genes: WP_053940472.1

84. Myo-inositol 1-phosphatase, EC 3.1.3.25
   H2O + 1D-myo-Inositol 1-phosphate → Myo-Inositol + Phosphate  (cytosol)
   Genes: WP_053940240.1

85. Undecaprenyl-diphosphatase
   H2O + Undecaprenyl diphosphate → H+ + Phosphate + Undecaprenyl phosphate  (cytosol)
   Genes: WP_053940049.1

Genes: WP_082249197.1, WP_053940538.1, WP_053940072.1, WP_053940182.1, WP_053940534.1, WP_053940231.1, WP_053940021.1, WP_053940020.1, WP_053940472.1, WP_053940240.1, WP_053940187.1, WP_053940327.1, WP_053940184.1, WP_053940183.1, WP_053940034.1, WP_053940049.1